Organism: Conexivisphaera calida NAS-02, genome GCF_013340765.1 (Nitrososphaerota); 7 of 8 orthologous groups of one pathway present.

- NtpA, Archaeal/vacuolar-type H+-ATPase catalytic subunit A/Vma1 (COG1155; EC 7.1.2.2): NAS2_RS01030 (WP_174447928.1, 594 aa)
  ATP + H2O + 4 H(+)(in) = ADP + phosphate + 5 H(+)(out)
- NtpB, Archaeal/vacuolar-type H+-ATPase subunit B/Vma2 (COG1156; EC 7.1.2.2): NAS2_RS01035 (WP_232085546.1, 476 aa)
  ATP + H2O + 4 H(+)(in) = ADP + phosphate + 5 H(+)(out)
- NtpI, Archaeal/vacuolar-type H+-ATPase subunit I/STV1 (COG1269; EC 7.1.2.2): NAS2_RS01015 (WP_174447925.1, 677 aa)
  ATP + H2O + 4 H(+)(in) = ADP + phosphate + 5 H(+)(out)
- NtpE, Archaeal/vacuolar-type H+-ATPase subunit E/Vma4 (COG1390; EC 7.1.2.2): NAS2_RS01025 (WP_174447927.1, 214 aa)
  ATP + H2O + 4 H(+)(in) = ADP + phosphate + 5 H(+)(out)
- NtpD, Archaeal/vacuolar-type H+-ATPase subunit D/Vma8 (COG1394; EC 7.1.2.2): NAS2_RS01040 (WP_174447930.1, 214 aa)
  ATP + H2O + 4 H(+)(in) = ADP + phosphate + 5 H(+)(out)
- NtpF, Archaeal/vacuolar-type H+-ATPase subunit F/Vma7 (COG1436; EC 7.1.2.2): NAS2_RS01020 (WP_174447926.1, 98 aa)
  ATP + H2O + 4 H(+)(in) = ADP + phosphate + 5 H(+)(out)
- NtpC, Archaeal/vacuolar-type H+-ATPase subunit C/Vma6 (COG1527; EC 7.1.2.2): NAS2_RS01010 (WP_174447924.1, 349 aa)
  ATP + H2O + 4 H(+)(in) = ADP + phosphate + 5 H(+)(out)
Not found in this genome: NtpH (COG2811)

Pathway or system: A/V-type ATP synthase.
